DTTP biosynthesis in Megalodesulfovibrio gigas DSM 1382 = ATCC 19364

Class: Pyrimidine metabolism. Proteins placed by automatic annotation (unreviewed entries).

Member: thymidylate synthase (FAD) (EC 2.1.1.148). Genes: thyX (DGI_3451, T2GG36)
  dUMP + (6R)-5,10-methylene-5,6,7,8-tetrahydrofolate + NADPH + H(+) = dTMP + (6S)-5,6,7,8-tetrahydrofolate + NADP(+) [RHEA:29043]
